Organism: Vanrija humicola. Proteins placed by automatic annotation (unreviewed entries).

Sub-pathway: L-alpha-aminoadipate from 2-oxoglutarate
Step 1 of 5: homocitrate synthase (EC 2.3.3.14). Genes: VHUM_03695 (A0A7D8V305)
  acetyl-CoA + 2-oxoglutarate + H2O = (2R)-homocitrate + CoA + H(+) [RHEA:12929]
Step 3 of 5: homoaconitate hydratase (EC 4.2.1.36). Genes: VHUM_03806 (A0A7D8Z2Z2)
  (2R,3S)-homoisocitrate = cis-homoaconitate + H2O [RHEA:15485]

Sub-pathway: L-lysine from L-alpha-aminoadipate (fungal route)
Step 1 of 3: L-2-aminoadipate reductase (EC 1.2.1.95); L-aminoadipate-semialdehyde dehydrogenase (EC 1.2.1.31). Genes: VHUM_00113 (A0A7D8V2N4)
  (S)-2-amino-6-oxohexanoate + AMP + diphosphate + NADP(+) = L-2-aminoadipate + NADPH + ATP + H(+) [RHEA:46936]
  (S)-2-amino-6-oxohexanoate + NADP(+) + H2O = L-2-aminoadipate + NADPH + 2 H(+) [RHEA:12304]
  (S)-2-amino-6-oxohexanoate + NAD(+) + H2O = L-2-aminoadipate + NADH + 2 H(+) [RHEA:12308]
Step 3 of 3: saccharopine dehydrogenase (NAD(+), L-lysine-forming) (EC 1.5.1.7). Genes: VHUM_00795 (A0A7D8Z218)
  L-saccharopine + NAD(+) + H2O = L-lysine + 2-oxoglutarate + NADH + H(+) [RHEA:12440]

Pathway: L-lysine biosynthesis via AAA pathway (amino-acid biosynthesis) in Vanrija humicola.
